A KEGG organism pathway
Organism: Pongo abelii (Sumatran orangutan) (Eukaryotes > Animals > Mammals > Primates)
Genes are placed on KEGG's reference pathway by orthology. The organism may not use every step.

[Genes]
POLD1 (100456939): DNA polymerase delta catalytic subunit [K02327; EC 2.7.7.7]
POLD2 (100460756): DNA polymerase delta subunit 2 [K02328]
SSBP1 (100174293): single-strand DNA-binding protein [K03111]
POLD3 (100435558): DNA polymerase delta subunit 3 isoform X1 [K03504]
POLD4 (100460912): DNA polymerase delta subunit 4 [K03505]
PCNA (100457788): proliferating cell nuclear antigen [K04802]
RPA1 (100173266): replication factor A1 [K07466]
MLH1 (100436876): DNA mismatch repair protein Mlh1 isoform X1 [K08734]
MSH2 (100431828): DNA mismatch repair protein Msh2 isoform X1 [K08735]
MSH3 (100171924): DNA mismatch repair protein Msh3 [K08736]
MSH6 (100458732): DNA mismatch repair protein Msh6 [K08737]
MLH3 (100171738): DNA mismatch repair protein MLH3 [K08739]
RPA2 (100172265): replication factor A2 [K10739]
RPA3 (100449283): replication factor A3 [K10740]
RPA4 (100459880): replication factor A4 [K10741]
EXO1 (100453255): exonuclease 1 [K10746; EC 3.1.-.-]
LIG1 (100432978): DNA ligase 1 isoform X1 [K10747; EC 6.5.1.1, 6.5.1.6, 6.5.1.7]
RFC1 (100461457): replication factor C subunit 1 [K10754]
RFC2 (100431885): replication factor C subunit 2/4 [K10755]
RFC4 (100436364): replication factor C subunit 2/4 [K10755]
RFC5 (100435323): replication factor C subunit 3/5 [K10756]
RFC3 (100440617): replication factor C subunit 3/5 [K10756]
PMS2 (100442173): DNA mismatch repair protein PMS2 [K10858]

Name of this pathway: Mismatch repair - Pongo abelii (Sumatran orangutan)
KEGG pathway pon03430
Class: Genetic Information Processing > Replication and repair
